# Protein biosynthesis > mRNA quality control > Exon Junction complex (EJC) > core components > component Magoh

Organism: Gossypium hirsutum
Source: MapMan bin assignment (PLAZA 5.0)

Genes assigned to this bin (4):
- Gohir.D08G067200
- Gohir.A08G057900
- Gohir.A11G075100
- Gohir.D11G079800

Identifier: 17.3.1.1.2
Parent bin: Protein biosynthesis > mRNA quality control > Exon Junction complex (EJC) > core components
